# RNA processing > RNA modification > adenosine deamination

Organism: Triticum aestivum
Source: MapMan bin assignment (PLAZA 5.0)

RNA processing > RNA modification > adenosine deamination > tRNA adenosine deaminase (TAD1) (4):
LOC123047506, LOC123050716, LOC123191127, LOC123047505

RNA processing > RNA modification > adenosine deamination > TAD2-TAD3 tRNA adenosine deaminase complex (7):
- LOC123103322 (tRNA-specific adenosine deaminase TAD3)
- LOC123120744 (tRNA-specific adenosine deaminase TAD3)
- LOC123085727 (tRNA-specific adenosine deaminase TAD2)
- LOC123088043 (tRNA-specific adenosine deaminase TAD3)
- LOC123097612 (tRNA-specific adenosine deaminase TAD2)
- LOC123092275 (tRNA-specific adenosine deaminase TAD2)
- LOC123070346 (tRNA-specific adenosine deaminase TAD3)

Identifier: 16.5.1
Parent bin: RNA processing > RNA modification
Child terms with annotated genes: RNA processing > RNA modification > adenosine deamination > tRNA adenosine deaminase (TAD1) (4); RNA processing > RNA modification > adenosine deamination > TAD2-TAD3 tRNA adenosine deaminase complex (7)
